Heme O biosynthesis in Candidatus Macondimonas diazotrophica

Class: Porphyrin-containing compound metabolism. Proteins placed by automatic annotation (unreviewed entries).

Sub-pathway: heme O from protoheme
Step 1 of 1: heme o synthase (EC 2.5.1.141). Genes: cyoE (E4680_01730, A0A4Z0FCG6)
  heme b + (2E,6E)-farnesyl diphosphate + H2O = Fe(II)-heme o + diphosphate [RHEA:28070]
